Organism: Trebonia kvetii. Proteins placed by automatic annotation (unreviewed entries).

Other members. Genes: treZ (EAS64_30880, A0A6P2BRY3)

Pathway: trehalose biosynthesis (glycan biosynthesis) in Trebonia kvetii.
